# Sulfur relay system - Thermomonas sp. HDW16
KEGG pathway theh04122
Organism: Thermomonas sp. HDW16 (Prokaryotes > Bacteria > other Gammaproteobacteria > Thermomonas)
Derived from the reference map by orthology, which does not show that the pathway is active here.
Class: Genetic Information Processing > Folding, sorting and degradation

Ubiquitin and ubiquitin-like proteins (Ubls) are signalling messengers that control many cellular functions, such as cell proliferation, apoptosis, and DNA repair. It is suggested that Ub-protein modification evolved from prokaryotic sulfurtransfer systems. Molybdenum cofactor (Moco) and thiamin are sulfur-containing cofactors whose biosynthesis includes a key sulfur transfer step that uses unique sulfur carrier proteins, MoaD and ThiS. Ubiquitin, MoaD, and ThiS are all structurally related proteins whose C-termini are activated through adenylation by homologous E1-like enzymes. s2T biosynthesis may share similar chemistry with Moco and thiamin synthesis. In Saccharomyces cerevisiae, Urm1 and Uba4 function as part of a ubl protein conjugation system, though they have sequence homology to bacterial sulfur-transfer enzymes and the ability to function in sulfur transfer.

Interactions and regulation (reference wiring, genes placed by orthology)
- Key: -> activation, -| inhibition, => induced expression, =| repressed expression, --- binding, -+- dissociation, ..> indirect effect, -/- lost interaction, ... state change.
- G7079_09865 [moaD]/G7079_05965 [moaD] --- moeB
- G7079_09865 [moaD]/G7079_05965 [moaD] -> G7079_09860 [MOCS2B]/G7079_05960 [MOCS2B]

Genes
- mnmA (G7079_07770): tRNA 2-thiouridine(34) synthase MnmA [K00566; EC 2.8.1.13]
- G7079_09860: molybdenum cofactor biosynthesis protein MoaE [K03635; EC 2.8.1.12]
- G7079_05960: molybdenum cofactor biosynthesis protein MoaE [K03635; EC 2.8.1.12]
- moaA (G7079_09875): GTP 3',8-cyclase MoaA [K03639; EC 4.1.99.22]
- moaA (G7079_05980): GTP 3',8-cyclase MoaA [K03639; EC 4.1.99.22]
- G7079_09865: MoaD/ThiS family protein [K03636]
- G7079_05965: MoaD/ThiS family protein [K03636]
- moeB (G7079_07575): molybdopterin-synthase adenylyltransferase MoeB [K21147; EC 2.7.7.80, 2.7.7.-, 2.8.1.11, 2.8.1.-]
- moaC (G7079_09870): cyclic pyranopterin monophosphate synthase MoaC [K03637; EC 4.6.1.17]
- G7079_05975: bifunctional molybdenum cofactor biosynthesis protein MoaC/MoaB [K03637; EC 4.6.1.17]
- moaB (G7079_11450): molybdenum cofactor biosynthesis protein B [K03638; EC 2.7.7.75]
- thiS (G7079_03895): sulfur carrier protein ThiS [K03154]
